Organism: Pseudorhodobacter turbinis S12M18, genome GCF_005234135.1 (Alphaproteobacteria); 9 of 9 orthologous groups of one pathway present.

- LpxA, Acyl-[acyl carrier protein]--UDP-N-acetylglucosamine O-acyltransferase (COG1043; EC 2.3.1.129): EOK75_RS13970 (WP_137194716.1, 261 aa)
- LpxC, UDP-3-O-acyl-N-acetylglucosamine deacetylase (COG0774; EC 3.5.1.108): EOK75_RS04485 (WP_137192783.1, 306 aa)
- LpxD, UDP-3-O-[3-hydroxymyristoyl] glucosamine N-acyltransferase (COG1044; EC 2.3.1.191): EOK75_RS14970 (WP_137194889.1, 356 aa)
- LpxB, Lipid A disaccharide synthetase (COG0763; EC 2.4.1.182): EOK75_RS13960 (WP_137194714.1, 369 aa)
- LpxK, Tetraacyldisaccharide-1-P 4'-kinase (Lipid A 4'-kinase) (COG1663; EC 2.7.1.130): EOK75_RS07735 (WP_137193363.1, 330 aa)
- KdsA, 3-deoxy-D-manno-octulosonic acid (KDO) 8-phosphate synthase (COG2877; EC 2.5.1.55): EOK75_RS03645 (WP_137192627.1, 276 aa)
- KdsB, CMP-2-keto-3-deoxyoctulosonic acid synthetase (COG1212; EC 2.7.7.38): EOK75_RS04915 (WP_137192864.1, 260 aa)
- KdtA, 3-deoxy-D-manno-octulosonic-acid transferase (COG1519; EC 2.4.99.12;EC 2.4.99.13): EOK75_RS02955 (WP_168199127.1, 412 aa), EOK75_RS02960 (WP_137192507.1, 425 aa), EOK75_RS07740 (WP_137193364.1, 399 aa)
- LpxP, Palmitoleoyl-ACP: Kdo2-lipid-IV acyltransferase (COG1560; EC 2.3.1.242): EOK75_RS00805 (WP_137192173.1, 288 aa)

Pathway or system: Lipid A biosynthesis.
